Organism: Brachypodium distachyon
Source: BrachypodiumCyc table of 20230103 (computationally predicted pathway/genome database)

Steps:
1. 2 glutathione + an oxidized glutaredoxin => glutathione disulfide + a reduced glutaredoxin (EC 1.8.4; spontaneous)
2. a protein with a disulfide bond + a reduced glutaredoxin => a protein with reduced L-cysteine residues + an oxidized glutaredoxin (EC 1.8.4)
   enzyme: enzyme, encoded by Bradi1g01570, Bradi1g08020, Bradi1g45370, Bradi2g05880, Bradi2g16550, Bradi3g05040, Bradi3g59260, Bradi4g05620, Bradi4g05650, Bradi4g11320

Genes (10): Bradi1g01570, Bradi1g08020, Bradi1g45370, Bradi2g05880, Bradi2g16550, Bradi3g05040, Bradi3g59260, Bradi4g05620, Bradi4g05650, Bradi4g11320

The pathway described above is: glutathione-glutaredoxin redox reactions

Identifier: GLUT-REDOX-PWY
Pathway class: Reductant Biosynthesis
Evidence in the reference record: experimental

Summary (from the reference record of this pathway):
General background Thiols play several major roles in the cell; they help maintain the redox balance, keep a reduced environment, fight reactive oxygen and nitrogen species, and they are involved in the detoxification of many other toxins and stress-inducing factors (see glutathione-mediated detoxification ). In most organisms, the major thiol is the tripeptide glutathione (γ-Glu-Cys-Gly, known as GSH). Most of the glutathione pool is kept in its reduced form. For example, in E. coli, the ratio of reduced to oxidized glutathione is 200:1[PMID 11544348]. The functionality of GSH largely depends on its being in a reduced form. About this pathway Oxidative damage to proteins often results in the formation of mixed disulfides within the polypetides. A primary defense against this damage is mediated by the action of GSH-dependent thiol-disulfide oxidoreductases, also called thioltransferases and best known as glutaredoxins (Grx). These proteins reduce the protein disulfide groups back to their native form [PMID 9571241]. Functional glutaredoxins have been identified in poplar. In vitro assays have confirmed the ability of at least one poplar Grx to can transfer electrons to selected enzymes [PMID 12626113] and GSH and glutathione reductase are added to these reactions to maintain a pool of reduced glutaredoxin [PMID 14675753]. The glutaredoxins, which are oxidized during this process, are reduced back to active form with electrons that are donated by reduced GSH molecules. In this reaction, two molecules of the reduced form GSH are oxidized, condensing into the single molecule glutathione disulfide. The disulfide is reduced back into two individual GSH molecules by the action of the enzyme glutathione reductase. Protein structure determination experiments provide evidence that poplar Grx binds to GSH [PMID 12777768, 17460036]. Another redox cycle involving glutathione, which is found in eukaryotic organisms, is described in glutathione-peroxide redox reactions.
